Pathway: Glycolysis / Gluconeogenesis - Trabulsiella odontotermitis
KEGG pathway toe00010
Organism: Trabulsiella odontotermitis (Prokaryotes > Bacteria > Enterobacteria > Trabulsiella)
Projected from a reference pathway through KEGG orthologs, so not all of it need apply to this organism.
Class: Metabolism > Carbohydrate metabolism

Glycolysis is the process of converting glucose into pyruvate and generating small amounts of ATP (energy) and NADH (reducing power). It is a central pathway that produces important precursor metabolites: six-carbon compounds of glucose-6P and fructose-6P and three-carbon compounds of glycerone-P, glyceraldehyde-3P, glycerate-3P, phosphoenolpyruvate, and pyruvate. Acetyl-CoA, another important precursor metabolite, is produced by oxidative decarboxylation of pyruvate. When the enzyme genes of this pathway are examined in completely sequenced genomes, the reaction steps of three-carbon compounds from glycerone-P to pyruvate form a conserved core module, which is found in almost all organisms and which sometimes contains operon structures in bacterial genomes. Gluconeogenesis is a synthesis pathway of glucose from noncarbohydrate precursors. It is essentially a reversal of glycolysis with minor variations of alternative paths.

Glycolysis (Embden-Meyerhof pathway), glucose => pyruvate (module M00001, complete in this genome)
(1) alpha-D-Glucose => alpha-D-Glucose 6-phosphate. ATP + alpha-D-Glucose <=> ADP + alpha-D-Glucose 6-phosphate (R01786, EC 2.7.1.2). Catalysed by glucokinase: glk (QMG90_07085).
(2) alpha-D-Glucose 6-phosphate <=> D-Fructose 6-phosphate (R13199, EC 5.3.1.9). Catalysed by glucose-6-phosphate isomerase: pgi (QMG90_20565); glucose-6-phosphate isomerase, archaeal: QMG90_18085, QMG90_18090.
(3) D-Fructose 6-phosphate => D-Fructose 1,6-bisphosphate. ATP + D-Fructose 6-phosphate <=> ADP + D-Fructose 1,6-bisphosphate (R00756, EC 2.7.1.11). Catalysed by 6-phosphofructokinase 1: pfkA (QMG90_21580); 6-phosphofructokinase 2: pfkB (QMG90_12165).
(4) D-Fructose 1,6-bisphosphate <=> Glycerone phosphate + D-Glyceraldehyde 3-phosphate (R01068, EC 4.1.2.13). Catalysed by fructose-bisphosphate aldolase, class II: fbaA (QMG90_04560); fructose-bisphosphate aldolase, class I: fbaB (QMG90_14030).
(5) Glycerone phosphate <=> D-Glyceraldehyde 3-phosphate. D-Glyceraldehyde 3-phosphate <=> Glycerone phosphate (R01015, EC 5.3.1.1). Catalysed by triosephosphate isomerase (TIM): tpiA (QMG90_00255), QMG90_21445.
(6) D-Glyceraldehyde 3-phosphate <=> 3-Phospho-D-glyceroyl phosphate. D-Glyceraldehyde 3-phosphate + Orthophosphate + NAD+ <=> 3-Phospho-D-glyceroyl phosphate + NADH + H+ (R01061, EC 1.2.1.12). Catalysed by glyceraldehyde 3-phosphate dehydrogenase (phosphorylating): gapA (QMG90_10055), gap (QMG90_10815), gap (QMG90_12450).
(7) 3-Phospho-D-glyceroyl phosphate <=> 3-Phospho-D-glycerate. ATP + 3-Phospho-D-glycerate <=> ADP + 3-Phospho-D-glyceroyl phosphate (R01512, EC 2.7.2.3). Catalysed by phosphoglycerate kinase: pgk (QMG90_04555).
(8) 3-Phospho-D-glycerate <=> 2-Phospho-D-glycerate. 2-Phospho-D-glycerate <=> 3-Phospho-D-glycerate (R01518, EC 5.4.2.11, 5.4.2.12). Catalysed by 2,3-bisphosphoglycerate-dependent phosphoglycerate mutase: gpmA (QMG90_14660); 2,3-bisphosphoglycerate-independent phosphoglycerate mutase: gpmM (QMG90_00465); 2,3-bisphosphoglycerate-dependent phosphoglycerate mutase: gpmB (QMG90_18250).
(9) 2-Phospho-D-glycerate <=> Phosphoenolpyruvate. 2-Phospho-D-glycerate <=> Phosphoenolpyruvate + H2O (R00658, EC 4.2.1.11). Catalysed by enolase 1/2/3: eno (QMG90_05465).
(10) Phosphoenolpyruvate => Pyruvate. ATP + Pyruvate <=> ADP + Phosphoenolpyruvate (R00200, EC 2.7.1.40). Catalysed by pyruvate kinase: pykF (QMG90_11975), pyk (QMG90_12880).

Gluconeogenesis, oxaloacetate => fructose-6P (module M00003, complete in this genome)
(1) Oxaloacetate => Phosphoenolpyruvate. ATP + Oxaloacetate <=> ADP + Phosphoenolpyruvate + CO2 (R00341, EC 4.1.1.49). Catalysed by phosphoenolpyruvate carboxykinase (ATP): pckA (QMG90_01310).
(2) Phosphoenolpyruvate <=> 2-Phospho-D-glycerate. Reaction R00658 (eno), as in step 9 of module M00001.
(3) 2-Phospho-D-glycerate <=> 3-Phospho-D-glycerate. Reaction R01518 (gpmA, gpmM, gpmB), as in step 8 of module M00001.
(4) 3-Phospho-D-glycerate <=> 3-Phospho-D-glyceroyl phosphate. Reaction R01512 (pgk), as in step 7 of module M00001.
(5) 3-Phospho-D-glyceroyl phosphate <=> D-Glyceraldehyde 3-phosphate. Reaction R01061 (gapA, gap), as in step 6 of module M00001.
(6) D-Glyceraldehyde 3-phosphate <=> Glycerone phosphate. Reaction R01015 (tpiA, QMG90_21445), as in step 5 of module M00001.
(7) Glycerone phosphate + D-Glyceraldehyde 3-phosphate <=> D-Fructose 1,6-bisphosphate. Reaction R01068 (fbaA, fbaB), as in step 4 of module M00001.
(8) D-Fructose 1,6-bisphosphate => D-Fructose 6-phosphate. D-Fructose 1,6-bisphosphate + H2O <=> D-Fructose 6-phosphate + Orthophosphate (R00762, EC 3.1.3.11). Catalysed by fructose-1,6-bisphosphatase II: glpX (QMG90_00275); fructose-1,6-bisphosphatase I: fbp (QMG90_19260).

Pyruvate oxidation, pyruvate => acetyl-CoA (module M00307, complete in this genome)
(1) Pyruvate + Thiamin diphosphate => 2-(alpha-Hydroxyethyl)thiamine diphosphate. Pyruvate + Thiamin diphosphate <=> 2-(alpha-Hydroxyethyl)thiamine diphosphate + CO2 (R00014, EC 1.2.4.1). Catalysed by pyruvate dehydrogenase E1 component: aceE (QMG90_17635).
(2) 2-(alpha-Hydroxyethyl)thiamine diphosphate + Enzyme N6-(lipoyl)lysine <=> [Dihydrolipoyllysine-residue acetyltransferase] S-acetyldihydrolipoyllysine + Thiamin diphosphate (R03270, EC 1.2.4.1). Catalysed by pyruvate dehydrogenase E1 component: aceE.
(3) [Dihydrolipoyllysine-residue acetyltransferase] S-acetyldihydrolipoyllysine <=> Acetyl-CoA + Enzyme N6-(dihydrolipoyl)lysine. Acetyl-CoA + Enzyme N6-(dihydrolipoyl)lysine <=> CoA + [Dihydrolipoyllysine-residue acetyltransferase] S-acetyldihydrolipoyllysine (R02569, EC 2.3.1.12). Catalysed by pyruvate dehydrogenase E2 component (dihydrolipoyllysine-residue acetyltransferase): aceF (QMG90_17630).
Alternative to steps 1-3: Pyruvate => Acetyl-CoA. Pyruvate + CoA + NAD+ <=> Acetyl-CoA + CO2 + NADH + H+ (R00209, EC 1.2.1.104). Catalysed by pyruvate dehydrogenase E1 component: aceE; dihydrolipoyl dehydrogenase: lpdA (QMG90_17625); pyruvate dehydrogenase E2 component (dihydrolipoyllysine-residue acetyltransferase): aceF. Alternatively: 2 Reduced ferredoxin + Acetyl-CoA + CO2 + 2 H+ <=> 2 Oxidized ferredoxin + Pyruvate + CoA (R01196, EC 1.2.7.1). Catalysed by pyruvate-ferredoxin/flavodoxin oxidoreductase: nifJ (QMG90_10660). Alternatively: Pyruvate + CoA + Oxidized flavodoxin <=> Acetyl-CoA + CO2 + Reduced flavodoxin (R10866, EC 1.2.8.1). Catalysed by pyruvate-ferredoxin/flavodoxin oxidoreductase: nifJ.
(4) Enzyme N6-(dihydrolipoyl)lysine <=> Enzyme N6-(lipoyl)lysine. Enzyme N6-(dihydrolipoyl)lysine + NAD+ <=> Enzyme N6-(lipoyl)lysine + NADH + H+ (R07618, EC 1.8.1.4). Catalysed by dihydrolipoyl dehydrogenase: lpdA.

Further reactions
alpha-D-Glucose <=> beta-D-Glucose (R01602, EC 5.1.3.3). Catalysed by aldose 1-epimerase: QMG90_05020, galM (QMG90_14655).
beta-D-Glucose => beta-D-Glucose 6-phosphate. ATP + beta-D-Glucose <=> ADP + beta-D-Glucose 6-phosphate (R01600, EC 2.7.1.2). Catalysed by glucokinase: glk.
alpha-D-Glucose 6-phosphate <=> beta-D-Glucose 6-phosphate (R02739, EC 5.1.3.15, 5.3.1.9). Catalysed by glucose-6-phosphate 1-epimerase: QMG90_10050; glucose-6-phosphate isomerase: pgi; glucose-6-phosphate isomerase, archaeal: QMG90_18085, QMG90_18090.
alpha-D-Glucose 6-phosphate <=> beta-D-Fructose 6-phosphate (R02740, EC 5.3.1.9). Catalysed by glucose-6-phosphate isomerase: pgi; glucose-6-phosphate isomerase, archaeal: QMG90_18085, QMG90_18090.
Pyruvate <=> Phosphoenolpyruvate. ATP + Pyruvate + H2O <=> AMP + Phosphoenolpyruvate + Orthophosphate (R00199, EC 2.7.9.2). Catalysed by pyruvate, water dikinase: ppsA (QMG90_12065).
Acetate => Acetyl-CoA. ATP + Acetate + CoA <=> AMP + Diphosphate + Acetyl-CoA (R00235, EC 6.2.1.1). Catalysed by acetyl-CoA synthetase: acs (QMG90_20330).
Acetaldehyde <=> Acetate. Acetaldehyde + NAD+ + H2O <=> Acetate + NADH + H+ (R00710, EC 1.2.1.3). Catalysed by aldehyde dehydrogenase (NAD+): QMG90_02975.
Ethanol <=> Acetaldehyde. Ethanol + NADP+ <=> Acetaldehyde + NADPH + H+ (R00746, EC 1.1.1.2). Catalysed by alcohol/geraniol dehydrogenase (NADP+): QMG90_02580; alcohol dehydrogenase (NADP+): QMG90_11135, QMG90_19755.
Ethanol <=> Acetaldehyde. Ethanol + NAD+ <=> Acetaldehyde + NADH + H+ (R00754, EC 1.1.1.1). Catalysed by alcohol dehydrogenase: fucO (QMG90_21655); S-(hydroxymethyl)glutathione dehydrogenase / alcohol dehydrogenase: QMG90_10835; acetaldehyde dehydrogenase / alcohol dehydrogenase: adhE (QMG90_12235).
D-Glucose 1-phosphate => alpha-D-Glucose. D-Glucose 1-phosphate + H2O <=> alpha-D-Glucose + Orthophosphate (R00947, EC 3.1.3.10). Catalysed by glucose-1-phosphatase: agp (QMG90_09240); glucose-1-phosphatase: yihX (QMG90_21760).
D-Glucose 1-phosphate <=> alpha-D-Glucose 6-phosphate (R00959, EC 5.4.2.2). Catalysed by phosphoglucomutase: pgm (QMG90_14900).
D-Glucose => alpha-D-Glucose 6-phosphate. Protein N(pi)-phospho-L-histidine + D-Glucose <=> Protein histidine + alpha-D-Glucose 6-phosphate (R02738, EC 2.7.1.199). Catalysed by sugar PTS system EIIA component: crr (QMG90_06945); glucose PTS system EIICB or EIICBA component: ptsG (QMG90_09720); glucose PTS system EIICBA or EIICB component: QMG90_15980.
Salicin => Salicin 6-phosphate. Protein N(pi)-phospho-L-histidine + Salicin <=> Protein histidine + Salicin 6-phosphate (R04394, EC 2.7.1.-). Catalysed by beta-glucoside (arbutin/salicin/cellobiose) PTS system EIICB component: ascF (QMG90_04895), ascF (QMG90_05725); sugar PTS system EIIA component: crr.
Salicin 6-phosphate => beta-D-Glucose 6-phosphate. Salicin 6-phosphate + H2O <=> Salicyl alcohol + beta-D-Glucose 6-phosphate (R05134, EC 3.2.1.86). Catalysed by 6-phospho-beta-glucosidase: QMG90_10265; 6-phospho-beta-glucosidase: QMG90_05720, QMG90_06730, QMG90_14325, QMG90_15805.
Arbutin => Arbutin 6-phosphate. Protein N(pi)-phospho-L-histidine + Arbutin <=> Protein histidine + Arbutin 6-phosphate (R05132, EC 2.7.1.-). Catalysed by beta-glucoside (arbutin/salicin/cellobiose) PTS system EIICB component: ascF; sugar PTS system EIIA component: crr.
Arbutin 6-phosphate => beta-D-Glucose 6-phosphate. Arbutin 6-phosphate + H2O <=> Hydroquinone + beta-D-Glucose 6-phosphate (R05133, EC 3.2.1.86). Catalysed by 6-phospho-beta-glucosidase: QMG90_10265; 6-phospho-beta-glucosidase: QMG90_05720, QMG90_06730, QMG90_14325, QMG90_15805.

Modules complete in this genome
Glycolysis, core module involving three-carbon compounds (M00002)
Gluconeogenesis, oxaloacetate => fructose-6P (M00003)
Glycolysis (Embden-Meyerhof pathway), glucose => pyruvate (M00001)
Pyruvate oxidation, pyruvate => acetyl-CoA (M00307)
